Organism: Paenibacillus methanolicus. Proteins placed by automatic annotation (unreviewed entries).

Member: glucose-6-phosphate isomerase (EC 5.3.1.9). Genes: pgi (BCM02_10993, A0A5S5BXB2)
  alpha-D-glucose 6-phosphate = beta-D-fructose 6-phosphate [RHEA:11816]
Member: triose-phosphate isomerase (EC 5.3.1.1). Genes: tpiA (BCM02_11663, A0A5S5BSB6)
  D-glyceraldehyde 3-phosphate = dihydroxyacetone phosphate [RHEA:18585]
Member: L-serine ammonia-lyase (EC 4.3.1.17). Genes: BCM02_109335 (A0A5S5C0T2), BCM02_101802 (A0A5S5CMF6)
  L-serine = pyruvate + NH4(+) [RHEA:19169]

Pathway: gluconeogenesis (carbohydrate biosynthesis) in Paenibacillus methanolicus.
